MapMan bin: Amino acid metabolism > degradation > branched-chain amino acid > isoleucine
Species: Carica papaya
Database: MapMan bin assignment (PLAZA 5.0)
Identifier: 4.2.7.7
Parent bin: Amino acid metabolism > degradation > branched-chain amino acid
Child terms with annotated genes: Amino acid metabolism > degradation > branched-chain amino acid > isoleucine > 3-hydroxypropionate dehydrogenase (1)

Amino acid metabolism > degradation > branched-chain amino acid > isoleucine > 3-hydroxypropionate dehydrogenase (1):
Cpa.g.sc166.37
